Organism: Nonomuraea jabiensis. Proteins placed by automatic annotation (unreviewed entries).

Member: phosphatidylglycerol--prolipoprotein diacylglyceryl transferase (EC 2.5.1.145). Genes: lgt (HD596_002169, A0A7W9G1D0), lgt (HD596_006567, A0A7W9G9Z3)
  L-cysteinyl-[prolipoprotein] + a 1,2-diacyl-sn-glycero-3-phospho-(1'-sn-glycerol) = an S-1,2-diacyl-sn-glyceryl-L-cysteinyl-[prolipoprotein] + sn-glycerol 1-phosphate + H(+) [RHEA:56712]

Pathway: lipoprotein biosynthesis (diacylglyceryl transfer) (protein modification) in Nonomuraea jabiensis.
